# Aminoacyl-tRNA biosynthesis - Methanoregula boonei
KEGG pathway mbn00970
Organism: Methanoregula boonei (Prokaryotes > Archaea > Methanobacteriota > Methanoregula)
Derived from the reference map by orthology, which does not show that the pathway is active here.
Class: Genetic Information Processing > Translation

[Reactions]
* L-Tyrosine => L-Tyrosyl-tRNA(Tyr). ATP + L-Tyrosine + tRNA(Tyr) <=> AMP + Diphosphate + L-Tyrosyl-tRNA(Tyr) (R02918, EC 6.1.1.1). Catalysed by tyrosyl-tRNA synthetase: Mboo_2455.
* L-Alanine => L-Alanyl-tRNA. ATP + L-Alanine + tRNA(Ala) <=> AMP + Diphosphate + L-Alanyl-tRNA (R03038, EC 6.1.1.7). Catalysed by alanyl-tRNA synthetase: Mboo_1267.
* L-Arginine => L-Arginyl-tRNA(Arg). ATP + L-Arginine + tRNA(Arg) <=> AMP + Diphosphate + L-Arginyl-tRNA(Arg) (R03646, EC 6.1.1.19). Catalysed by arginyl-tRNA synthetase: Mboo_0271.
* L-Aspartate => L-Aspartyl-tRNA(Asn). ATP + L-Aspartate + tRNA(Asn) <=> AMP + Diphosphate + L-Aspartyl-tRNA(Asn) (R03647, EC 6.1.1.23). Catalysed by nondiscriminating aspartyl-tRNA synthetase: Mboo_0105.
* L-Asparaginyl-tRNA(Asn) => L-Aspartyl-tRNA(Asn). L-Asparaginyl-tRNA(Asn) + L-Glutamate + Orthophosphate + ADP <=> L-Aspartyl-tRNA(Asn) + L-Glutamine + ATP + H2O (R04212, EC 6.3.5.6). Catalysed by aspartyl-tRNA(Asn)/glutamyl-tRNA(Gln) amidotransferase subunit A: Mboo_0857; aspartyl-tRNA(Asn)/glutamyl-tRNA(Gln) amidotransferase subunit B: Mboo_0858; aspartyl-tRNA(Asn)/glutamyl-tRNA(Gln) amidotransferase subunit C: Mboo_0856.
* L-Cysteine => L-Cysteinyl-tRNA(Cys). ATP + L-Cysteine + tRNA(Cys) <=> AMP + Diphosphate + L-Cysteinyl-tRNA(Cys) (R03650, EC 6.1.1.16). Catalysed by cysteinyl-tRNA synthetase: Mboo_1992.
* Glutaminyl-tRNA => L-Glutamyl-tRNA(Gln). Glutaminyl-tRNA + L-Glutamate + Orthophosphate + ADP <=> L-Glutamyl-tRNA(Gln) + L-Glutamine + ATP + H2O (R03905, EC 6.3.5.7). Catalysed by aspartyl-tRNA(Asn)/glutamyl-tRNA(Gln) amidotransferase subunit A: Mboo_0857; aspartyl-tRNA(Asn)/glutamyl-tRNA(Gln) amidotransferase subunit B: Mboo_0858; aspartyl-tRNA(Asn)/glutamyl-tRNA(Gln) amidotransferase subunit C: Mboo_0856; glutamyl-tRNA(Gln) amidotransferase subunit E: Mboo_0741; glutamyl-tRNA(Gln) amidotransferase subunit D: Mboo_0740.
* Glycine => Glycyl-tRNA(Gly). ATP + Glycine + tRNA(Gly) <=> AMP + Diphosphate + Glycyl-tRNA(Gly) (R03654, EC 6.1.1.14). Catalysed by glycyl-tRNA synthetase: Mboo_0814.
* L-Histidine => L-Histidyl-tRNA(His). ATP + L-Histidine + tRNA(His) <=> AMP + Diphosphate + L-Histidyl-tRNA(His) (R03655, EC 6.1.1.21). Catalysed by histidyl-tRNA synthetase: Mboo_1734.
* L-Isoleucine => L-Isoleucyl-tRNA(Ile). ATP + L-Isoleucine + tRNA(Ile) <=> AMP + Diphosphate + L-Isoleucyl-tRNA(Ile) (R03656, EC 6.1.1.5). Catalysed by isoleucyl-tRNA synthetase: Mboo_2269.
* L-Leucine => L-Leucyl-tRNA. ATP + L-Leucine + tRNA(Leu) <=> AMP + Diphosphate + L-Leucyl-tRNA (R03657, EC 6.1.1.4). Catalysed by leucyl-tRNA synthetase: Mboo_1924.
* L-Lysine => L-Lysyl-tRNA. ATP + L-Lysine + tRNA(Lys) <=> AMP + Diphosphate + L-Lysyl-tRNA (R03658, EC 6.1.1.6). Catalysed by lysyl-tRNA synthetase, class II: Mboo_2331.
* L-Methionine => L-Methionyl-tRNA. ATP + L-Methionine + tRNA(Met) <=> AMP + Diphosphate + L-Methionyl-tRNA (R03659, EC 6.1.1.10). Catalysed by methionyl-tRNA synthetase: Mboo_0820.
* L-Phenylalanine => L-Phenylalanyl-tRNA(Phe). ATP + L-Phenylalanine + tRNA(Phe) <=> AMP + Diphosphate + L-Phenylalanyl-tRNA(Phe) (R03660, EC 6.1.1.20). Catalysed by phenylalanyl-tRNA synthetase alpha chain: Mboo_0657; phenylalanyl-tRNA synthetase beta chain: Mboo_0658.
* L-Proline => L-Prolyl-tRNA(Pro). ATP + L-Proline + tRNA(Pro) <=> AMP + Diphosphate + L-Prolyl-tRNA(Pro) (R03661, EC 6.1.1.15). Catalysed by prolyl-tRNA synthetase: Mboo_1963.
* L-Serine => L-Seryl-tRNA(Ser). ATP + L-Serine + tRNA(Ser) <=> AMP + Diphosphate + L-Seryl-tRNA(Ser) (R03662, EC 6.1.1.11). Catalysed by seryl-tRNA synthetase: Mboo_1433.
* L-Threonine => L-Threonyl-tRNA(Thr). ATP + L-Threonine + tRNA(Thr) <=> AMP + Diphosphate + L-Threonyl-tRNA(Thr) (R03663, EC 6.1.1.3). Catalysed by threonyl-tRNA synthetase: Mboo_0883.
* L-Tryptophan => L-Tryptophanyl-tRNA(Trp). ATP + L-Tryptophan + tRNA(Trp) <=> AMP + Diphosphate + L-Tryptophanyl-tRNA(Trp) (R03664, EC 6.1.1.2). Catalysed by tryptophanyl-tRNA synthetase: Mboo_0656.
* L-Valine => L-Valyl-tRNA(Val). ATP + L-Valine + tRNA(Val) <=> AMP + Diphosphate + L-Valyl-tRNA(Val) (R03665, EC 6.1.1.9). Catalysed by valyl-tRNA synthetase: Mboo_1721.
* L-Aspartate => L-Aspartyl-tRNA(Asp). tRNA(Asp) + L-Aspartate + ATP <=> L-Aspartyl-tRNA(Asp) + Diphosphate + AMP (R05577, EC 6.1.1.23). Catalysed by nondiscriminating aspartyl-tRNA synthetase: Mboo_0105.
* L-Glutamate => L-Glutamyl-tRNA(Glu). tRNA(Glu) + L-Glutamate + ATP <=> L-Glutamyl-tRNA(Glu) + Diphosphate + AMP (R05578, EC 6.1.1.17). Catalysed by glutamyl-tRNA synthetase: Mboo_2208.
* L-Serine => L-Seryl-tRNA(Sec). ATP + L-Serine + tRNA(Sec) <=> AMP + Diphosphate + L-Seryl-tRNA(Sec) (R08218, EC 6.1.1.11). Catalysed by seryl-tRNA synthetase: Mboo_1433.
* O-Phospho-L-serine => O-Phosphoseryl-tRNA(Cys). O-Phospho-L-serine + tRNA(Cys) + ATP <=> O-Phosphoseryl-tRNA(Cys) + Diphosphate + AMP (R08576, EC 6.1.1.27). Catalysed by O-phosphoseryl-tRNA synthetase: Mboo_0273.
* O-Phosphoseryl-tRNA(Cys) => L-Cysteinyl-tRNA(Cys). O-Phosphoseryl-tRNA(Cys) + Hydrogen sulfide <=> L-Cysteinyl-tRNA(Cys) + Orthophosphate (R08577, EC 2.5.1.73). Catalysed by Sep-tRNA:Cys-tRNA synthetase: Mboo_1050, Mboo_2045.

[Other genes on the map]
* Mboo_R0015: tRNA-Ala [K14218]
* Mboo_R0051: tRNA-Ala [K14218]
* Mboo_R0052: tRNA-Ala [K14218]
* Mboo_R0019: tRNA-Arg [K14219]
* Mboo_R0034: tRNA-Arg [K14219]
* Mboo_R0023: tRNA-Arg [K14219]
* Mboo_R0011: tRNA-Arg [K14219]
* Mboo_R0032: tRNA-Arg [K14219]
* Mboo_R0005: tRNA-Asn [K14220]
* Mboo_R0030: tRNA-Asp [K14221]
* Mboo_R0038: tRNA-Cys [K14222]
* Mboo_R0039: tRNA-Cys [K14222]
* Mboo_R0040: tRNA-Cys [K14222]
* Mboo_R0044: tRNA-Cys [K14222]
* Mboo_R0013: tRNA-Gln [K14223]
* Mboo_R0010: tRNA-Gln [K14223]
* Mboo_R0027: tRNA-Glu [K14224]
* Mboo_R0033: tRNA-Glu [K14224]
* Mboo_R0004: tRNA-Gly [K14225]
* Mboo_R0020: tRNA-Gly [K14225]
* Mboo_R0037: tRNA-Gly [K14225]
* Mboo_R0050: tRNA-His [K14226]
* Mboo_R0008: tRNA-Ile [K14227]
* Mboo_R0002: tRNA-Leu [K14228]
* Mboo_R0018: pseudogene [K14228]
* Mboo_R0025: tRNA-Leu [K14228]
* Mboo_R0021: tRNA-Leu [K14228]
* Mboo_R0028: tRNA-Leu [K14228]
* Mboo_R0049: tRNA-Lys [K14229]
* Mboo_R0035: tRNA-Lys [K14229]
* Mboo_R0006: tRNA-Met [K14230]
* Mboo_R0001: tRNA-Met [K14230]
* Mboo_R0017: tRNA-Phe [K14231]
* Mboo_R0014: tRNA-Pro [K14232]
* Mboo_R0036: pseudogene [K14232]
* Mboo_R0047: pseudogene [K14232]
* Mboo_R0048: tRNA-Ser [K14233]
* Mboo_R0009: tRNA-Ser [K14233]
* Mboo_R0026: tRNA-Ser [K14233]
* Mboo_R0053: tRNA-Ser [K14233]
* Mboo_R0029: tRNA-Thr [K14234]
* Mboo_R0041: tRNA-Thr [K14234]
* Mboo_R0022: tRNA-Thr [K14234]
* Mboo_R0031: pseudogene [K14236]
* Mboo_R0003: tRNA-Val [K14237]
* Mboo_R0042: tRNA-Val [K14237]
* Mboo_R0012: tRNA-Val [K14237]
